MapMan bin: Cellular respiration > glycolysis > cytosolic glycolysis > phosphofructokinase activities > ATP-dependent phosphofructokinase
Species: Citrus clementina
Database: MapMan bin assignment (PLAZA 5.0)
Identifier: 2.1.1.1.1
Parent bin: Cellular respiration > glycolysis > cytosolic glycolysis > phosphofructokinase activities

Genes assigned to this bin (4):
LOC18056149 LOC18055034 LOC18035854 LOC18031386
